Organism: Staphylococcus aureus subsp. aureus USA300. Proteins placed by automatic annotation (unreviewed entries).

Sub-pathway: CoA from (R)-pantothenate
Step 3 of 5: phosphopantothenoylcysteine decarboxylase (EC 4.1.1.36); phosphopantothenate--cysteine ligase (CTP) (EC 6.3.2.5). Genes: coaBC (SAUSA300_1104, A0A0H2XFW7)
  N-[(R)-4-phosphopantothenoyl]-L-cysteine + H(+) = (R)-4'-phosphopantetheine + CO2 [RHEA:16793]
  (R)-4'-phosphopantothenate + L-cysteine + CTP = N-[(R)-4-phosphopantothenoyl]-L-cysteine + CMP + diphosphate + H(+) [RHEA:19397]

Pathway: coenzyme A biosynthesis (cofactor biosynthesis) in Staphylococcus aureus subsp. aureus USA300.
